Molybdopterin biosynthesis in Ephemerocybe angulata

Class: Cofactor biosynthesis. Proteins placed by automatic annotation (unreviewed entries).

Member: molybdopterin molybdotransferase (EC 2.10.1.1); molybdopterin adenylyltransferase (EC 2.7.7.75). Genes: D9611_013858 (A0A8H5BT38), DFP72DRAFT_915306 (A0A8H6HNM2)
  adenylyl-molybdopterin + molybdate = Mo-molybdopterin + AMP + H(+) [RHEA:35047]
  molybdopterin + ATP + H(+) = adenylyl-molybdopterin + diphosphate [RHEA:31331]
Member: cyclic pyranopterin monophosphate synthase (EC 4.6.1.17); GTP 3',8-cyclase (EC 4.1.99.22). Genes: D9611_005619 (A0A8H5BJB7), DFP72DRAFT_985668 (A0A8H6MH37)
  (8S)-3',8-cyclo-7,8-dihydroguanosine 5'-triphosphate = cyclic pyranopterin phosphate + diphosphate [RHEA:49580]
  GTP + AH2 + S-adenosyl-L-methionine = (8S)-3',8-cyclo-7,8-dihydroguanosine 5'-triphosphate + 5'-deoxyadenosine + L-methionine + A + H(+) [RHEA:49576]
Other members. Genes: D9611_001545 (A0A8H5FME3), DFP72DRAFT_989566 (A0A8H6I241)
